AMP biosynthesis via de novo pathway in Thiospirochaeta perfilievii

Class: Purine metabolism. Proteins placed by automatic annotation (unreviewed entries).

Sub-pathway: AMP from IMP
Step 1 of 2: adenylosuccinate synthase (EC 6.3.4.4). Genes: purA (EW093_16280, A0A5C1QFJ2)
  IMP + L-aspartate + GTP = N(6)-(1,2-dicarboxyethyl)-AMP + GDP + phosphate + 2 H(+) [RHEA:15753]
Step 2 of 2: adenylosuccinate lyase (EC 4.3.2.2). Genes: EW093_16340 (A0A5C1QFP7)
  N(6)-(1,2-dicarboxyethyl)-AMP = fumarate + AMP [RHEA:16853]
  (2S)-2-[5-amino-1-(5-phospho-beta-D-ribosyl)imidazole-4-carboxamido]succinate = 5-amino-1-(5-phospho-beta-D-ribosyl)imidazole-4-carboxamide + fumarate [RHEA:23920]
